Glyoxylate and dicarboxylate metabolism - Treponema peruense
KEGG pathway tper00630
Organism: Treponema peruense (Prokaryotes > Bacteria > Spirochaetota > Treponema)
Derived from the reference map by orthology, which does not show that the pathway is active here.
Class: Metabolism > Carbohydrate metabolism

## Reactions
  2-Phosphoglycolate => Glycolate. 2-Phosphoglycolate + H2O <=> Glycolate + Orthophosphate (R01334, EC 3.1.3.18). Catalysed by phosphoglycolate phosphatase: IWA51_03275, IWA51_10235, IWA51_11100.
  Glycine => L-Serine. 5,10-Methylenetetrahydrofolate + Glycine + H2O <=> Tetrahydrofolate + L-Serine (R00945, EC 2.1.2.1). Catalysed by glycine hydroxymethyltransferase: IWA51_08855.
  Hydroxypyruvate => D-Glycerate. D-Glycerate + NAD+ <=> Hydroxypyruvate + NADH + H+ (R01388, EC 1.1.1.29). Catalysed by glycerate dehydrogenase: IWA51_07320.
  Acetyl-CoA + Oxaloacetate <=> Citrate. Citrate + CoA <=> Acetyl-CoA + H2O + Oxaloacetate (R00351, EC 2.3.3.5). Catalysed by 2-methylcitrate synthase: IWA51_03865.
  Citrate <=> cis-Aconitate. Citrate <=> cis-Aconitate + H2O (R01325, EC 4.2.1.3). Catalysed by aconitate hydratase A / 2-methylisocitrate dehydratase: IWA51_05540.
  cis-Aconitate <=> Isocitrate. Isocitrate <=> cis-Aconitate + H2O (R01900, EC 4.2.1.3). Catalysed by aconitate hydratase A / 2-methylisocitrate dehydratase: IWA51_05540.
  Glycolate <=> Glyoxylate. Glycolate + NAD+ <=> Glyoxylate + NADH + H+ (R00717, EC 1.1.1.29). Catalysed by glycerate dehydrogenase: IWA51_07320.
  L-Glutamate => L-Glutamine. ATP + L-Glutamate + Ammonia <=> ADP + Orthophosphate + L-Glutamine (R00253, EC 6.3.1.2). Catalysed by glutamine synthetase: IWA51_01340, IWA51_09990.
  Acetate => Acetyl-CoA. ATP + Acetate + CoA <=> AMP + Diphosphate + Acetyl-CoA (R00235, EC 6.2.1.1). Catalysed by acetyl-CoA synthetase: IWA51_10135.
